Pathway: ABC transporters - Dactylosporangium fulvum
KEGG pathway dfu02010
Organism: Dactylosporangium fulvum (Prokaryotes > Bacteria > Actinomycetota > Dactylosporangium)
Projected from a reference pathway through KEGG orthologs, so not all of it need apply to this organism.
Class: Environmental Information Processing > Membrane transport

The ATP-binding cassette (ABC) transporters form one of the largest known protein families, and are widespread in bacteria, archaea, and eukaryotes. They couple ATP hydrolysis to active transport of a wide variety of substrates such as ions, sugars, lipids, sterols, peptides, proteins, and drugs. The structure of a prokaryotic ABC transporter usually consists of three components; typically two integral membrane proteins each having six transmembrane segments, two peripheral proteins that bind and hydrolyze ATP, and a periplasmic (or lipoprotein) substrate-binding protein. Many of the genes for the three components form operons as in fact observed in many bacterial and archaeal genomes. On the other hand, in a typical eukaryotic ABC transporter, the membrane spanning protein and the ATP-binding protein are fused, forming a multi-domain protein with the membrane-spanning domain (MSD) and the nucleotide-binding domain (NBD).

[Interactions and regulation (reference wiring, genes placed by orthology)]
  Key: -> activation, -| inhibition, => induced expression, =| repressed expression, --- binding, -+- dissociation, ..> indirect effect, -/- lost interaction, ... state change.
  Sulfate/Thiosulfate is linked to the complex of Dfulv_28065 [cysA] + cysT (relation type not given)
  Orthophosphate is linked to the complex of pstB/Dfulv_28685 [pstB] + pstA + pstC (relation type not given)
  Alkanesulfonate is linked to the complex of Dfulv_15315 [ssuB] group (Dfulv_15315 [ssuB], Dfulv_21445 [ssuB], Dfulv_25920 [ssuB], Dfulv_29380 [ssuB], Dfulv_32435 [ssuB], Dfulv_35305 [ssuB]) + Dfulv_21435 [ssuA] (relation type not given)
  Spermidine/Putrescine is linked to Dfulv_43250 [potA] (relation type not given)
  Fe3+ is linked to the complex of Dfulv_13765 [afuC]/Dfulv_31525 [afuC]/Dfulv_31905 [afuC] + Dfulv_13760 [afuA] (relation type not given)
  Molybdate is linked to the complex of Dfulv_23095 [modC]/Dfulv_46140 [modC] + modA (relation type not given)
  L-Glutamate is linked to the complex of Dfulv_08380 [gluA] + Dfulv_08365 [gluD] (relation type not given)
  Maltose/Maltodextrin is linked to Dfulv_22835 [msmX] (relation type not given)
  Betaine/Choline/L-Proline is linked to Dfulv_03690 [opuA] (relation type not given)
  Galactose oligosaccharide/Cyclomaltodextrin/Maltodextrin is linked to Dfulv_22835 [msmX] (relation type not given)
  L-Valine/L-Leucine/L-Isoleucine is linked to the complex of Dfulv_34550 [livF] + Dfulv_10265 [livK] (relation type not given)
  Melibiose/Raffinose/Isomaltotriose is linked to Dfulv_22835 [msmX] (relation type not given)
  Mannitol/D-Sorbitol is linked to Dfulv_22835 [msmX] (relation type not given)
  Urea is linked to the complex of urtE + urtD + urtC + urtB (relation type not given)
  Sucrose/Maltose/alpha,alpha-Trehalose is linked to the complex of Dfulv_22835 [msmX] + Dfulv_41715 [aglF] (relation type not given)
  Oligopeptide is linked to Dfulv_22780 [oppF] (relation type not given)
  N-Acetyl-D-glucosamine is linked to ngcE (relation type not given)
  Cellobiose is linked to Dfulv_22835 [msmX] (relation type not given)
  alpha-1,5-L-Arabinobiose/alpha-1,5-L-Arabinotriose/alpha-1,5-L-Arabinotetraose is linked to Dfulv_22835 [msmX] (relation type not given)
  Chitobiose is linked to the complex of Dfulv_20530 [dasB] + Dfulv_22835 [msmX] (relation type not given)
  Coelichelin/Fe-enterobactin is linked to the complex of Dfulv_44970 [fepD] + Dfulv_14680 [fepC] group (Dfulv_14680 [fepC], Dfulv_23180 [fepC], Dfulv_30960 [fepC], Dfulv_44960 [fepC]) + Dfulv_44965 [fepG] (relation type not given)
  Fe(III)hydroxamate is linked to Dfulv_29305 [fhuC] (relation type not given)
  D-Glucose/D-Mannose is linked to Dfulv_22835 [msmX] (relation type not given)
  Adenosine/Inosine/Uridine is linked to the complex of Dfulv_05070 [nupC] + Dfulv_05060 [nupA] (relation type not given)
  Zinc cation is linked to Dfulv_40910 [znuC] (relation type not given)
  L-Arabinose is linked to Dfulv_22555 [araG] (relation type not given)
  D-Xylose is linked to Dfulv_16355 [xylG] group (Dfulv_16355 [xylG], Dfulv_22225 [xylG], Dfulv_24845 [xylG], Dfulv_32355 [xylG]) (relation type not given)
  AI-2/D-Ribose/D-Xylose is linked to the complex of Dfulv_07675 [rbsA] group (Dfulv_07675 [rbsA], Dfulv_32170 [rbsA], Dfulv_34950 [rbsA], Dfulv_40745 [rbsA]) + Dfulv_32155 [rbsC] + Dfulv_22560 [rbsB] (relation type not given)
  Cobalt ion is linked to cbiQ (relation type not given)
  Nickel is linked to cbiQ (relation type not given)
  Biotin is linked to Dfulv_33490 [bioY] (relation type not given)
  Biotin is linked to Dfulv_33490 [bioY] (relation type not given)
  myo-Inositol is linked to Dfulv_22220 [iatP] (relation type not given)

[Genes]
  Dfulv_34550: ATP-binding cassette domain-containing protein [K01996]
  Dfulv_10265: ABC transporter substrate-binding protein [K01999]
  cbiQ (Dfulv_10300): cobalt/nickel transport system permease protein [K02008]
  Dfulv_13765: ABC transporter ATP-binding protein [K02010; EC 7.2.2.7]
  Dfulv_31525: ABC transporter ATP-binding protein [K02010; EC 7.2.2.7]
  Dfulv_31905: ABC transporter ATP-binding protein [K02010; EC 7.2.2.7]
  Dfulv_13760: ABC transporter substrate-binding protein [K02012]
  Dfulv_23095: ABC transporter ATP-binding protein [K02017; EC 7.3.2.5]
  Dfulv_46140: ABC transporter ATP-binding protein [K02017; EC 7.3.2.5]
  modA (Dfulv_23105): molybdate transport system substrate-binding protein [K02020]
  modA (Dfulv_46150): molybdate transport system substrate-binding protein [K02020]
  pstB (Dfulv_03950): phosphate ABC transporter ATP-binding protein PstB [K02036; EC 7.3.2.1]
  Dfulv_28685: phosphate ABC transporter ATP-binding protein [K02036; EC 7.3.2.1]
  pstC (Dfulv_03940): phosphate transport system permease protein [K02037]
  pstC (Dfulv_28720): phosphate transport system permease protein [K02037]
  pstA (Dfulv_03945): phosphate transport system permease protein [K02038]
  pstA (Dfulv_28715): phosphate transport system permease protein [K02038]
  Dfulv_28065: sulfate ABC transporter ATP-binding protein [K02045; EC 7.3.2.3]
  cysT (Dfulv_28075): sulfate/thiosulfate transport system permease protein [K02046]
  Dfulv_33490: biotin transporter BioY [K03523]
  Dfulv_03690: ABC transporter ATP-binding protein [K05847; EC 7.6.2.9]
  ftsX (Dfulv_43000): cell division transport system permease protein [K09811]
  ftsE (Dfulv_43005): cell division transport system ATP-binding protein [K09812]
  Dfulv_40910: metal ABC transporter ATP-binding protein [K09817; EC 7.2.2.20]
  Dfulv_08365: amino acid ABC transporter permease [K10007]
  Dfulv_08380: amino acid ABC transporter ATP-binding protein [K10008; EC 7.4.2.1]
  Dfulv_22835: ABC transporter ATP-binding protein [K10112; EC 7.5.2.-]
  ngcE (Dfulv_06470): N-acetylglucosamine transport system substrate-binding protein [K10200]
  ngcE (Dfulv_10025): N-acetylglucosamine transport system substrate-binding protein [K10200]
  ngcE (Dfulv_12835): N-acetylglucosamine transport system substrate-binding protein [K10200]
  Dfulv_41715: sugar ABC transporter permease [K10233]
  Dfulv_22560: sugar ABC transporter substrate-binding protein [K10439]
  Dfulv_32155: ABC transporter permease [K10440]
  Dfulv_07675: sugar ABC transporter ATP-binding protein [K10441; EC 7.5.2.7]
  Dfulv_32170: sugar ABC transporter ATP-binding protein [K10441; EC 7.5.2.7]
  Dfulv_34950: sugar ABC transporter ATP-binding protein [K10441; EC 7.5.2.7]
  Dfulv_40745: sugar ABC transporter ATP-binding protein [K10441; EC 7.5.2.7]
  Dfulv_22555: sugar ABC transporter ATP-binding protein [K10539; EC 7.5.2.12]
  Dfulv_16355: ATP-binding cassette domain-containing protein [K10545; EC 7.5.2.10]
  Dfulv_22225: ATP-binding cassette domain-containing protein [K10545; EC 7.5.2.10]
  Dfulv_24845: ATP-binding cassette domain-containing protein [K10545; EC 7.5.2.10]
  Dfulv_32355: ATP-binding cassette domain-containing protein [K10545; EC 7.5.2.10]
  chvE (Dfulv_30720): putative multiple sugar transport system substrate-binding protein [K10546]
  gguB (Dfulv_30715): putative multiple sugar transport system permease protein [K10547]
  gguA (Dfulv_30710): putative multiple sugar transport system ATP-binding protein [K10548; EC 7.5.2.-]
  Dfulv_22780: dipeptide ABC transporter ATP-binding protein [K10823]
  Dfulv_29305: ABC transporter ATP-binding protein [K10829; EC 7.2.2.16]
  Dfulv_43250: ABC transporter ATP-binding protein [K11072; EC 7.6.2.11]
  urtB (Dfulv_44840): urea transport system permease protein [K11960]
  urtC (Dfulv_44835): urea transport system permease protein [K11961]
  urtD (Dfulv_44830): urea transport system ATP-binding protein [K11962]
  urtE (Dfulv_44825): urea transport system ATP-binding protein [K11963]
  Dfulv_21435: ABC transporter substrate-binding protein [K15553]
  Dfulv_15315: ABC transporter ATP-binding protein [K15555; EC 7.6.2.14]
  Dfulv_21445: ABC transporter ATP-binding protein [K15555; EC 7.6.2.14]
  Dfulv_25920: ABC transporter ATP-binding protein [K15555; EC 7.6.2.14]
  Dfulv_29380: ABC transporter ATP-binding protein [K15555; EC 7.6.2.14]
  Dfulv_32435: ABC transporter ATP-binding protein [K15555; EC 7.6.2.14]
  Dfulv_35305: ATP-binding cassette domain-containing protein [K15555; EC 7.6.2.14]
  cydC (Dfulv_09025): ATP-binding cassette, subfamily C, bacterial CydC [K16012]
  cydD (Dfulv_09020): ATP-binding cassette, subfamily C, bacterial CydD [K16013]
  cydD (Dfulv_27180): ATP-binding cassette, subfamily C, bacterial CydD [K16013]
  cydD (Dfulv_23355): ATP-binding cassette, subfamily C, bacterial CydCD [K16014]
  Dfulv_22220: ABC transporter permease [K17209]
  Dfulv_20530: sugar ABC transporter permease [K17330]
  Dfulv_26540: ABC transporter ATP-binding protein/permease [K18887]
  Dfulv_28080: sulfate ABC transporter substrate-binding protein [K23163]
  Dfulv_44970: iron chelate uptake ABC transporter family permease subunit [K23186]
  Dfulv_44965: iron chelate uptake ABC transporter family permease subunit [K23187]
  Dfulv_14680: ABC transporter ATP-binding protein [K23188; EC 7.2.2.17, 7.2.2.-]
  Dfulv_23180: ABC transporter ATP-binding protein [K23188; EC 7.2.2.17, 7.2.2.-]
  Dfulv_30960: ABC transporter ATP-binding protein [K23188; EC 7.2.2.17, 7.2.2.-]
  Dfulv_44960: ABC transporter ATP-binding protein [K23188; EC 7.2.2.17, 7.2.2.-]
  Dfulv_05070: ABC transporter permease [K23536]
  Dfulv_05060: ABC transporter ATP-binding protein [K23537]
